Organism: Candidatus Neomicrothrix parvicella RN1. Proteins placed by automatic annotation (unreviewed entries).

Member: apolipoprotein N-acyltransferase (EC 2.3.1.269). Genes: lnt (BN381_100020, R4YW57)
  N-terminal S-1,2-diacyl-sn-glyceryl-L-cysteinyl-[lipoprotein] + a glycerophospholipid = N-acyl-S-1,2-diacyl-sn-glyceryl-L-cysteinyl-[lipoprotein] + a 2-acyl-sn-glycero-3-phospholipid + H(+) [RHEA:48228]

Pathway: lipoprotein biosynthesis (N-acyl transfer) (protein modification) in Candidatus Neomicrothrix parvicella RN1.
